Phylloquinone biosynthesis

Organism: Digitaria exilis
Source: Plant Reactome R-DEX-1119498; GO: phylloquinone biosynthetic process (GO:0042372)

Inferred computationally, by protein orthology, from the curated rice pathway; names of forms and residue numbers follow that pathway's proteins.

Parent pathway: Cofactor biosyntheses

Steps (the source gives no order):

Reaction 1: isochorismate synthase, plastid
Reaction: CRSM -> isochorismate
Compartment: plastid stroma
Catalysed by: Homologues of isochorismate synthase 1 (LOC_OS09G19734.1), isochorismate synthase activity (EC 5.4.4.2)
Where:
  CRSM = chorismic acid
  isochorismate = isochorismic acid
  Homologues of isochorismate synthase 1 (LOC_OS09G19734.1) = any of Dexi2B01G0014830, Dexi2A01G0015840

Reaction 2: 4-(2'-carboxyphenyl)-4-oxobutyryl-CoA->coenzyme A+1,4-dihydroxy-2-naphthoate
Reaction: 4-(2'-carboxyphenyl)-4-oxobutyryl-CoA [cytoplasm] -> CoA-SH [plastid stroma] + 1,4-dihydroxy-2-naphthoate [plastid stroma]
Catalysed by: Homologues of enoyl-CoA hydratase/isomerase family protein (LOC_OS01G47350.1) [plastid stroma]
Where:
  CoA-SH = coenzyme A(4-)
  1,4-dihydroxy-2-naphthoate = 1,4-dihydroxy-2-naphthoic acid
  Homologues of enoyl-CoA hydratase/isomerase family protein (LOC_OS01G47350.1) = any of Dexi5A01G0022390, Dexi5B01G0022630

Genes (4): Dexi2A01G0015840, Dexi2B01G0014830, Dexi5A01G0022390, Dexi5B01G0022630